Organism: Desulfoplanes formicivorans. Proteins placed by automatic annotation (unreviewed entries).

Sub-pathway: lipid IV(A) from (3R)-3-hydroxytetradecanoyl-[acyl-carrier-protein] and UDP-N-acetyl-alpha-D-glucosamine
Step 1 of 6: acyl-[acyl-carrier-protein]--UDP-N-acetylglucosamine O-acyltransferase (EC 2.3.1.129). Genes: lpxA (DPF_0192, A0A194ABG4)
  a (3R)-hydroxyacyl-[ACP] + UDP-N-acetyl-alpha-D-glucosamine = a UDP-3-O-[(3R)-3-hydroxyacyl]-N-acetyl-alpha-D-glucosamine + holo-[ACP] [RHEA:67812]
Step 2 of 6: UDP-3-O-acyl-N-acetylglucosamine deacetylase (EC 3.5.1.108). Genes: lpxC (DPF_0247, A0A194ABM1)
  a UDP-3-O-[(3R)-3-hydroxyacyl]-N-acetyl-alpha-D-glucosamine + H2O = a UDP-3-O-[(3R)-3-hydroxyacyl]-alpha-D-glucosamine + acetate [RHEA:67816]
Step 6 of 6: tetraacyldisaccharide 4'-kinase (EC 2.7.1.130). Genes: lpxK (DPF_1372, A0A194AHV7)
  a lipid A disaccharide + ATP = a lipid IVA + ADP + H(+) [RHEA:67840]

Pathway: lipid IV(A) biosynthesis (glycolipid biosynthesis) in Desulfoplanes formicivorans.
